Menaquinone biosynthesis in Streptomyces violaceusniger

Class: Quinol/quinone metabolism. Proteins placed by automatic annotation (unreviewed entries).

Sub-pathway: menaquinol from 1,4-dihydroxy-2-naphthoate
Step 2 of 2: demethylmenaquinone methyltransferase (EC 2.1.1.163). Genes: menG (SVIO_062150, A0A4D4L3B1)
  a 2-demethylmenaquinol + S-adenosyl-L-methionine = a menaquinol + S-adenosyl-L-homocysteine + H(+) [RHEA:42640]

Not placed at a step:
Member: futalosine hydrolase (EC 3.2.2.26). Genes: mqnB (SVIO_051560, A0A4D4L8Z3)
  futalosine + H2O = dehypoxanthine futalosine + hypoxanthine [RHEA:25904]
Member: aminodeoxyfutalosine synthase (EC 2.5.1.120). Genes: mqnE (SVIO_061800, A0A4D4LAC3)
  3-[(1-carboxyvinyl)-oxy]benzoate + S-adenosyl-L-methionine + H2O = 6-amino-6-deoxyfutalosine + hydrogencarbonate + L-methionine + H(+) [RHEA:33075]
Member: 5,8-dihydroxy-2-naphthoate synthase (EC 4.1.99.29). Genes: mqnD (SVIO_051570, A0A4D4L268)
  cyclic dehypoxanthinylfutalosinate = 1,4-dihydroxy-6-naphthoate + dihydroxyacetone [RHEA:33087]
Member: chorismate dehydratase (EC 4.2.1.151). Genes: mqnA (SVIO_062100, A0A4D4LAF6)
  chorismate = 3-[(1-carboxyvinyl)-oxy]benzoate + H2O [RHEA:40051]
Other members. Genes: menC_1 (SVIO_012380, A0A4D4KNX2), menC_2 (SVIO_101550, A0A4D4LE17)
